# Ascorbate and aldarate metabolism - Fervidibacillus albus
KEGG pathway faf00053
Organism: Fervidibacillus albus (Prokaryotes > Bacteria > Bacilli > Fervidibacillus)
The steps and any description are KEGG's general ones. This genome's genes are matched to them by orthology.
Only part of this genome's gene assignments is listed here.
Class: Metabolism > Carbohydrate metabolism

[Reactions]
- Ascorbate => L-Ascorbate 6-phosphate. Protein N(pi)-phospho-L-histidine + Ascorbate <=> Protein histidine + L-Ascorbate 6-phosphate (R07671, EC 2.7.1.194). Catalysed by ascorbate PTS system EIIB component: OE104_14690; ascorbate PTS system EIIC component: OE104_14685.
- D-Glucuronolactone <=> D-Glucarate. D-Glucuronolactone + NAD+ + 2 H2O <=> D-Glucarate + NADH + H+ (R02957, EC 1.2.1.3). Catalysed by aldehyde dehydrogenase (NAD+): OE104_09250.
- 2,5-Dioxopentanoate <=> 2-Oxoglutarate. 2,5-Dioxopentanoate + NADP+ + H2O <=> 2-Oxoglutarate + NADPH + H+ (R00264, EC 1.2.1.3). Catalysed by aldehyde dehydrogenase (NAD+): OE104_09250.
